L-lysine biosynthesis via DAP pathway in Campylobacter lari RM2100

Class: Amino-acid biosynthesis. Proteins placed by automatic annotation (unreviewed entries).

Sub-pathway: (S)-tetrahydrodipicolinate from L-aspartate
Step 1 of 4: aspartate kinase (EC 2.7.2.4). Genes: lysC (Cla_0669, B9KG13)
  L-aspartate + ATP = 4-phospho-L-aspartate + ADP [RHEA:23776]
Step 2 of 4: aspartate-semialdehyde dehydrogenase (EC 1.2.1.11). Genes: asd (Cla_0527, B9KFM7)
  L-aspartate 4-semialdehyde + phosphate + NADP(+) = 4-phospho-L-aspartate + NADPH + H(+) [RHEA:24284]
Step 4 of 4: 4-hydroxy-tetrahydrodipicolinate reductase (EC 1.17.1.8). Genes: dapB (Cla_1408, B9KDT5)
  (S)-2,3,4,5-tetrahydrodipicolinate + NADP(+) + H2O = (2S,4S)-4-hydroxy-2,3,4,5-tetrahydrodipicolinate + NADPH + H(+) [RHEA:35331]
  (S)-2,3,4,5-tetrahydrodipicolinate + NAD(+) + H2O = (2S,4S)-4-hydroxy-2,3,4,5-tetrahydrodipicolinate + NADH + H(+) [RHEA:35323]

Sub-pathway: L-lysine from DL-2,6-diaminopimelate
Step 1 of 1: diaminopimelate decarboxylase (EC 4.1.1.20). Genes: lysA (Cla_1361, B9KDN8)
  meso-2,6-diaminopimelate + H(+) = L-lysine + CO2 [RHEA:15101]

Sub-pathway: LL-2,6-diaminopimelate from (S)-tetrahydrodipicolinate (succinylase route)
Step 3 of 3: succinyl-diaminopimelate desuccinylase (EC 3.5.1.18). Genes: dapE (Cla_1151, B9KD34)
  N-succinyl-(2S,6S)-2,6-diaminopimelate + H2O = (2S,6S)-2,6-diaminopimelate + succinate [RHEA:22608]

Not placed at a step:
Other members. Genes: dapD (Cla_0247, B9KEX5)
